Ribosome biogenesis in eukaryotes - Marinobacter alkaliphilus
KEGG pathway mall03008
Organism: Marinobacter alkaliphilus (Prokaryotes > Bacteria > other Gammaproteobacteria > Marinobacter)
Projected from a reference pathway through KEGG orthologs, so not all of it need apply to this organism.
Class: Genetic Information Processing > Translation

## Genes
rnc (PBN92_04935): ribonuclease III [K03685; EC 3.1.26.3]
orn (PBN92_13890): oligoribonuclease [K13288; EC 3.1.-.-]
PBN92_07785: serine protein kinase RIO [K07178; EC 2.7.11.1]
